Acetyl-CoA biosynthesis in Actinobacillus indolicus

Class: Metabolic intermediate biosynthesis. Proteins placed by automatic annotation (unreviewed entries).

Sub-pathway: acetyl-CoA from acetate
Step 1 of 2: acetate kinase (EC 2.7.2.1). Genes: ackA (EXH44_00205, A0A4P7CGQ7), ackA (EXH44_04370, A0A4P7CHI7)
  acetate + ATP = acetyl phosphate + ADP [RHEA:11352]
Step 2 of 2: phosphate acetyltransferase (EC 2.3.1.8). Genes: EXH44_00210 (A0A4P7CD62)
  acetyl-CoA + phosphate = acetyl phosphate + CoA [RHEA:19521]
